Organism: Danio rerio

Receptors in cell-cell communication lists:
- cd44b: listed by CellChatDB, ConnectomeDB2025; COLLAGEN signalling; ecm-receptor; KEGG: mmu04512; inferred from the human pair; PMID 1730778
- ITGA10_ITGB1: listed by CellChatDB; COLLAGEN signalling; ecm-receptor; KEGG: mmu04512
- ITGA11_ITGB1: listed by CellChatDB; COLLAGEN signalling; ecm-receptor; KEGG: mmu04512
- ITGA1_ITGB1: listed by CellChatDB; COLLAGEN signalling; ecm-receptor; KEGG: mmu04512
- ITGA2_ITGB1: listed by CellChatDB; COLLAGEN signalling; ecm-receptor; KEGG: mmu04512
- ITGA3_ITGB1: listed by CellChatDB; COLLAGEN signalling; ecm-receptor; KEGG: mmu04512
- ITGA9_ITGB1: listed by CellChatDB; COLLAGEN signalling; ecm-receptor; KEGG: mmu04512
- cd44a: listed by CellChatDB; COLLAGEN signalling; ecm-receptor; KEGG: mmu04512
- ddr1: listed by ConnectomeDB2025; inferred from the human pair; PMID 16440311, 9659899, 9659900
- ddr2b: listed by ConnectomeDB2025; inferred from the human pair; PMID 12611880, 9659899, 9659900
- itga1: listed by ConnectomeDB2025; inferred from the human pair; PMID 16043429
- itga11b: listed by ConnectomeDB2025; inferred from the human pair; PMID 10464311
- itga2.2: listed by ConnectomeDB2025; inferred from the human pair; PMID 16043429, 33026975, 7688313
- itgav: listed by ConnectomeDB2025; inferred from the human pair; PMID 1693626
- itgav+itgb8: listed by CellChatDB; COLLAGEN signalling; ecm-receptor; KEGG: mmu04512
- itgb1a: listed by ConnectomeDB2025; inferred from the human pair; PMID 10464311, 31987794
- sdc4: listed by CellChatDB; COLLAGEN signalling; ecm-receptor; KEGG: mmu04512

Ligand: col1a1a